5-deoxystrigol biosynthesis

Organism: Physcomitrella patens
Source: MossCyc enzyme list, placed on PMN pathways by enzyme name (computationally predicted pathway/genome database)

Identifier: PWY-7101
Pathway class: Plant Hormone Biosynthesis
Linked pathways: β-carotene -> β-carotene biosynthesis
Evidence in the reference record: computational

Summary (from the reference record of this pathway):
General Background Strigolactones are plant hormones that stimulate the branching and growth of symbiotic arbuscular mycorrhizal fungi, but inhibit plant shoot branching. They promote the probability of establishment of a symbiotic association between the plant and the fungi. The first strigolactone ((+)-strigol) was described from Gossypium hirsutum (cotton) infected by the root parasitic weeds Striga (witchweed) (hence the name). It has been shown that the seeds of the parasites germinated only if they were exposed to stimulant molecules present in the root exudate of the host. Although the nature of strigol was not understood at the time, it was observed that it was active at hormonal levels [PMID 17780042]. Discovery of additional strigolactones from other plants followed, such as sorgolactone from Sorghum bicolor, alectrol from Vigna unguiculata and (+)-orobanchol from Trifolium pratense (red clover). The real purpose of strigolactones, which was understood 40 years after the discovery of strigol, is to promote the formation of symbiotic associations known as arbuscular mycorrhiza, which consist of close interaction between the plants roots and Glomeromycota fungi [PMID 15944706, 16574693]. Arbuscular mycorrhiza, which are found in more than 80% of higher plant species, are one of the most ancient symbioses of land plants. The fungi acquire and deliver nutrients to the plants, which in return provide the fungi with carbohydrates produced by photosynthesis [PMID 15944687]. The lactones induce extensive hyphal branching in germinating spores of the fungi, which increases the chance of contact with the root and subsequently infecting it. The branching phenomenon has been known for more than 30 years before the identity of the chemical signal that promotes it has been traced to strigolactone. Since strigolactones are very labile and active at concentrations as low as picomolar, they are active only in close proximity to potential host roots, ensuring successful interaction between the fungi and the roots. About This Pathway Although the involvement of several dioxygenases in the pathway has been found earlier, full understanding of the earlier steps of the pathway leading to strigolactones biosynthesis was obtained only in 2012 [PMID 22422982]. The first committed step is catalyzed by a β-carotene isomerase, which converts the all-trans version of β-carotene to 9-cis-β-carotene. A dioxygenase, encoded by the CCD7 gene, cleaves this molecule between the 10' and 9' positions, producing 9-cis-10'-apo-β-carotenal (and releasing β-ionone). The key enzyme of the pathway, encoded by the CCD8 gene, catalyzes a complex reaction that involves the incorporation of two oxygen molecules and complete rearrangement, resulting in carlactone, a precursor of strigolactones that already contains some of the important structural features [PMID 22422982]. While the later steps of the pathway are not known yet, it has been proposed that only two additional steps may be necessary to obtain the synthesis of (+)-5-deoxystrigol [PMID 22422982].

Reactions in order:
1. β-carotene <=> 9-cis-β-carotene (EC 5.2.1.14; RXN-13641)
   enzyme: beta-carotene isomerase, encoded by Pp3c26_11090, Pp3c4_23900, Pp3c4_23850, Pp3c24_12440, Pp3c9_19810
2. 9-cis-β-carotene + dioxygen => 9-cis-10'-apo-β-carotenal + β-ionone (EC 1.13.11.68; RXN-13642)
   enzyme: 9-cis-beta-carotene 9',10'-cleavage dioxygenase, encoded by Pp3c6_21628, Pp3c6_21550
3. 9-cis-10'-apo-β-carotenal + 2 dioxygen => carlactone + (2E,4E,6E)-7-hydroxy-4-methylhepta-2,4,6-trienal (EC 1.13.11.69; RXN-13643)
   no enzyme is linked to this step in the database
4. carlactone + dioxygen + an oxidized electron carrier => carlactone carboxylate + a reduced two electron carrier + H+ (RXN-13644)
   no enzyme is linked to this step in the database
5. carlactone carboxylate + an oxidized electron carrier + H+ => (+)-5-deoxystrigol + a reduced two electron carrier (RXN-13645)
   no enzyme is linked to this step in the database

Genes (7): Pp3c26_11090, Pp3c4_23900, Pp3c4_23850, Pp3c24_12440, Pp3c9_19810, Pp3c6_21628, Pp3c6_21550
